MapMan bin: Multi-process regulation > circadian clock system > evening element regulation > transcriptional co-activator (LNK)
Species: Dioscorea dumetorum
Database: MapMan bin assignment (PLAZA 5.0)
Identifier: 27.1.6.1
Parent bin: Multi-process regulation > circadian clock system > evening element regulation

Genes assigned to this bin (1):
- DDU482G0103
